Glutamine biosynthesis in Orrella dioscoreae

Genome GCF_900089455.2 (Betaproteobacteria); 6 of 6 orthologous groups present.

- GdhA, Glutamate dehydrogenase (COG0334; EC 1.4.1.2;EC 1.4.1.4): ODI_RS11295 (WP_067749388.1, 429 aa), ODI_RS20460 (WP_231968106.1, 448 aa)
  L-glutamate + NAD(+) + H2O = 2-oxoglutarate + NH4(+) + NADH + H(+); L-glutamate + NADP(+) + H2O = 2-oxoglutarate + NH4(+) + NADPH + H(+)
- GlnA, Glutamine synthetase (COG0174; EC 6.3.1.2): ODI_RS11530 (WP_067749276.1, 470 aa)
  L-glutamate + NH4(+) + ATP = L-glutamine + ADP + phosphate + H(+)
- GltB1, Glutamate synthase domain 1 (COG0067; EC 1.4.1.13): ODI_RS01430 (WP_067755861.1, 1580 aa)
  2 L-glutamate + NADP(+) = L-glutamine + 2-oxoglutarate + NADPH + H(+)
- GltB2, Glutamate synthase domain 2 (COG0069; EC 1.4.1.13): ODI_RS01430 (WP_067755861.1, 1580 aa), ODI_RS08760 (WP_067753332.1, 554 aa)
  2 L-glutamate + NADP(+) = L-glutamine + 2-oxoglutarate + NADPH + H(+)
- GltB3, Glutamate synthase domain 3 (COG0070; EC 1.4.1.13): ODI_RS01430 (WP_067755861.1, 1580 aa)
  2 L-glutamate + NADP(+) = L-glutamine + 2-oxoglutarate + NADPH + H(+)
- GltD, NADPH-dependent glutamate synthase small chain (COG0493; EC 1.4.1.13): ODI_RS01425 (WP_067755858.1, 488 aa)
  2 L-glutamate + NADP(+) = L-glutamine + 2-oxoglutarate + NADPH + H(+)
